Pathway: Biosynthesis of unsaturated fatty acids - Myotis daubentonii (Daubenton's bat)
KEGG pathway mdt01040
Organism: Myotis daubentonii (Daubenton's bat) (Eukaryotes > Animals > Mammals > Chiroptera)
Projected from a reference pathway through KEGG orthologs, so not all of it need apply to this organism.
Class: Metabolism > Lipid metabolism

beta-Oxidation, peroxisome, VLCFA (module M00861, complete in this genome)
1) (6Z,9Z,12Z,15Z,18Z,21Z)-Tetracosahexaenoyl-CoA => (2E,6Z,9Z,12Z,15Z,18Z,21Z)-Tetracosaheptaenoyl-CoA. (6Z,9Z,12Z,15Z,18Z,21Z)-Tetracosahexaenoyl-CoA + Oxygen <=> (2E,6Z,9Z,12Z,15Z,18Z,21Z)-Tetracosaheptaenoyl-CoA + Hydrogen peroxide (R07934, EC 1.3.3.6). Catalysed by acyl-CoA oxidase: ACOX1 (132219117), ACOX3 (132221876).
2) (2E,6Z,9Z,12Z,15Z,18Z,21Z)-Tetracosaheptaenoyl-CoA => (3R,6Z,9Z,12Z,15Z,18Z,21Z)-3-Hydroxytetracosahexaenoyl-CoA. (3R,6Z,9Z,12Z,15Z,18Z,21Z)-3-Hydroxytetracosahexaenoyl-CoA <=> (2E,6Z,9Z,12Z,15Z,18Z,21Z)-Tetracosaheptaenoyl-CoA + H2O (R07935, EC 4.2.1.119). Catalysed by (3R)-3-hydroxyacyl-CoA dehydrogenase / 3a,7a,12a-trihydroxy-5b-cholest-24-enoyl-CoA hydratase / enoyl-CoA hydratase 2: HSD17B4 (132233327).
3) (3R,6Z,9Z,12Z,15Z,18Z,21Z)-3-Hydroxytetracosahexaenoyl-CoA => (6Z,9Z,12Z,15Z,18Z,21Z)-3-Oxotetracosahexaenoyl-CoA. (3R,6Z,9Z,12Z,15Z,18Z,21Z)-3-Hydroxytetracosahexaenoyl-CoA + NAD+ <=> (6Z,9Z,12Z,15Z,18Z,21Z)-3-Oxotetracosahexaenoyl-CoA + NADH + H+ (R07936, EC 1.1.1.-). Catalysed by (3R)-3-hydroxyacyl-CoA dehydrogenase / 3a,7a,12a-trihydroxy-5b-cholest-24-enoyl-CoA hydratase / enoyl-CoA hydratase 2: HSD17B4.
4) (6Z,9Z,12Z,15Z,18Z,21Z)-3-Oxotetracosahexaenoyl-CoA => (4Z,7Z,10Z,13Z,16Z,19Z)-Docosahexaenoyl-CoA. (4Z,7Z,10Z,13Z,16Z,19Z)-Docosahexaenoyl-CoA + Acetyl-CoA <=> CoA + (6Z,9Z,12Z,15Z,18Z,21Z)-3-Oxotetracosahexaenoyl-CoA (R07937, EC 2.3.1.16, 2.3.1.176). Catalysed by acetyl-CoA acyltransferase 1: ACAA1 (132215713); sterol carrier protein 2: SCP2 (132231067).
5) New starting compound: (6Z,9Z,12Z,15Z,18Z)-Tetracosapentaenoyl-CoA => (2E,6Z,9Z,12Z,15Z,18Z)-Tetracosahexaenoyl-CoA. (6Z,9Z,12Z,15Z,18Z)-Tetracosapentaenoyl-CoA + Oxygen <=> (2E,6Z,9Z,12Z,15Z,18Z)-Tetracosahexaenoyl-CoA + Hydrogen peroxide (R07950, EC 1.3.3.6). Catalysed by acyl-CoA oxidase: ACOX1, ACOX3.
6) (2E,6Z,9Z,12Z,15Z,18Z)-Tetracosahexaenoyl-CoA => (3R,6Z,9Z,12Z,15Z,18Z)-3-Hydroxytetracosapentaenoyl-CoA. (3R,6Z,9Z,12Z,15Z,18Z)-3-Hydroxytetracosapentaenoyl-CoA <=> (2E,6Z,9Z,12Z,15Z,18Z)-Tetracosahexaenoyl-CoA + H2O (R07951, EC 4.2.1.119). Catalysed by (3R)-3-hydroxyacyl-CoA dehydrogenase / 3a,7a,12a-trihydroxy-5b-cholest-24-enoyl-CoA hydratase / enoyl-CoA hydratase 2: HSD17B4.
7) (3R,6Z,9Z,12Z,15Z,18Z)-3-Hydroxytetracosapentaenoyl-CoA => (6Z,9Z,12Z,15Z,18Z)-3-Oxotetracosapentaenoyl-CoA. (3R,6Z,9Z,12Z,15Z,18Z)-3-Hydroxytetracosapentaenoyl-CoA + NAD+ <=> (6Z,9Z,12Z,15Z,18Z)-3-Oxotetracosapentaenoyl-CoA + NADH + H+ (R07952, EC 1.1.1.-). Catalysed by (3R)-3-hydroxyacyl-CoA dehydrogenase / 3a,7a,12a-trihydroxy-5b-cholest-24-enoyl-CoA hydratase / enoyl-CoA hydratase 2: HSD17B4.
8) (6Z,9Z,12Z,15Z,18Z)-3-Oxotetracosapentaenoyl-CoA => (4Z,7Z,10Z,13Z,16Z)-Docosapentaenoyl-CoA. (4Z,7Z,10Z,13Z,16Z)-Docosapentaenoyl-CoA + Acetyl-CoA <=> CoA + (6Z,9Z,12Z,15Z,18Z)-3-Oxotetracosapentaenoyl-CoA (R07953, EC 2.3.1.16, 2.3.1.176). Catalysed by acetyl-CoA acyltransferase 1: ACAA1; sterol carrier protein 2: SCP2.

Further reactions
- (4Z,7Z,10Z,13Z,16Z,19Z)-Docosahexaenoyl-CoA => (4Z,7Z,10Z,13Z,16Z,19Z)-Docosahexaenoic acid. (4Z,7Z,10Z,13Z,16Z,19Z)-Docosahexaenoyl-CoA + H2O <=> CoA + (4Z,7Z,10Z,13Z,16Z,19Z)-Docosahexaenoic acid (R08180, EC 3.1.2.2). Catalysed by acyl-coenzyme A thioesterase 1/2/4: 132231646, ACOT4 (132231656).
- Palmitoyl-CoA => Hexadecanoic acid. Palmitoyl-CoA + H2O <=> CoA + Hexadecanoic acid (R01274, EC 3.1.2.2). Catalysed by acyl-coenzyme A thioesterase 1/2/4: 132231646, ACOT4; acyl-coenzyme A thioesterase 7: ACOT7 (132231744).
- Palmitoyl-CoA => 3-Oxostearoyl-CoA + CO2 + CoA. Malonyl-CoA + Palmitoyl-CoA <=> 3-Oxostearoyl-CoA + CoA + CO2 (R07758, EC 2.3.1.199). Catalysed by elongation of very long chain fatty acids protein 6: ELOVL6 (132214863).
- 3-Oxostearoyl-CoA + NADPH + H+ => NADP+ + 3-Hydroxyoctadecanoyl-CoA. 3-Oxostearoyl-CoA + NADPH + H+ <=> 3-Hydroxyoctadecanoyl-CoA + NADP+ (R07759, EC 1.1.1.330). Catalysed by 17beta-estradiol 17-dehydrogenase / very-long-chain 3-oxoacyl-CoA reductase: 132216739, HSD17B12 (132241241).
- 3-Hydroxyoctadecanoyl-CoA => (2E)-Octadecenoyl-CoA. 3-Hydroxyoctadecanoyl-CoA <=> (2E)-Octadecenoyl-CoA + H2O (R07760, EC 4.2.1.134). Catalysed by very-long-chain (3R)-3-hydroxyacyl-CoA dehydratase: HACD4 (132211874), HACD1 (132213558), HACD2 (132230327), HACD3 (132235606).
- NADPH + H+ + (2E)-Octadecenoyl-CoA => Stearoyl-CoA. (2E)-Octadecenoyl-CoA + NADPH + H+ <=> Stearoyl-CoA + NADP+ (R07761, EC 1.3.1.93). Catalysed by very-long-chain enoyl-CoA reductase: TECR (132234974).
- Stearoyl-CoA => Oleoyl-CoA. Stearoyl-CoA + 2 Ferrocytochrome b5 + Oxygen + 2 H+ <=> Oleoyl-CoA + 2 Ferricytochrome b5 + 2 H2O (R02222, EC 1.14.19.1). Catalysed by stearoyl-CoA desaturase (Delta-9 desaturase): SCD (132214234), SCD5 (132217137).
- Oleoyl-CoA => (9Z)-Octadecenoic acid. Oleoyl-CoA + H2O <=> CoA + (9Z)-Octadecenoic acid (R08176, EC 3.1.2.2). Catalysed by acyl-coenzyme A thioesterase 1/2/4: 132231646, ACOT4; acyl-coenzyme A thioesterase 7: ACOT7.
- Linoleoyl-CoA => gamma-Linolenoyl-CoA. Linoleoyl-CoA + 2 Ferrocytochrome b5 + Oxygen + 2 H+ <=> gamma-Linolenoyl-CoA + 2 Ferricytochrome b5 + 2 H2O (R03814, EC 1.14.19.3). Catalysed by acyl-CoA 6-desaturase (Delta-6 desaturase): 132233086, FADS2 (132241565).
- gamma-Linolenoyl-CoA => (6Z,9Z,12Z)-Octadecatrienoic acid. gamma-Linolenoyl-CoA + H2O <=> CoA + (6Z,9Z,12Z)-Octadecatrienoic acid (R08181, EC 3.1.2.2). Catalysed by acyl-coenzyme A thioesterase 1/2/4: 132231646, ACOT4; acyl-coenzyme A thioesterase 7: ACOT7.
- Linoleoyl-CoA => Linoleate. Linoleoyl-CoA + H2O <=> CoA + Linoleate (R08177, EC 3.1.2.2). Catalysed by acyl-coenzyme A thioesterase 1/2/4: 132231646, ACOT4; acyl-coenzyme A thioesterase 7: ACOT7.
- (9Z,12Z,15Z)-Octadecatrienoyl-CoA => (6Z,9Z,12Z,15Z)-Octadecatetraenoyl-CoA. (9Z,12Z,15Z)-Octadecatrienoyl-CoA + 2 Ferrocytochrome b5 + Oxygen + 2 H+ <=> (6Z,9Z,12Z,15Z)-Octadecatetraenoyl-CoA + 2 Ferricytochrome b5 + 2 H2O (R07933, EC 1.14.19.3). Catalysed by acyl-CoA 6-desaturase (Delta-6 desaturase): 132233086, FADS2.
- (9Z,12Z,15Z)-Octadecatrienoyl-CoA => (9Z,12Z,15Z)-Octadecatrienoic acid. (9Z,12Z,15Z)-Octadecatrienoyl-CoA + H2O <=> CoA + (9Z,12Z,15Z)-Octadecatrienoic acid (R08178, EC 3.1.2.2). Catalysed by acyl-coenzyme A thioesterase 1/2/4: 132231646, ACOT4; acyl-coenzyme A thioesterase 7: ACOT7.
- Oleoyl-CoA => (6Z,9Z)-Octadecadienoyl-CoA. Oleoyl-CoA + 2 Ferrocytochrome b5 + Oxygen + 2 H+ <=> (6Z,9Z)-Octadecadienoyl-CoA + 2 Ferricytochrome b5 + 2 H2O (R12167, EC 1.14.19.3). Catalysed by acyl-CoA 6-desaturase (Delta-6 desaturase): 132233086, FADS2.
- Stearoyl-CoA => Octadecanoic acid. Stearoyl-CoA + H2O <=> CoA + Octadecanoic acid (R08174, EC 3.1.2.2). Catalysed by acyl-coenzyme A thioesterase 1/2/4: 132231646, ACOT4; acyl-coenzyme A thioesterase 7: ACOT7.
- Eicosanoyl-CoA => Icosanoic acid. Eicosanoyl-CoA + H2O <=> CoA + Icosanoic acid (R08175, EC 3.1.2.2). Catalysed by acyl-coenzyme A thioesterase 1/2/4: 132231646, ACOT4.
- (9Z,12Z,15Z,18Z,21Z)-Tetracosapentaenoyl-CoA => (6Z,9Z,12Z,15Z,18Z,21Z)-Tetracosahexaenoyl-CoA. (9Z,12Z,15Z,18Z,21Z)-Tetracosapentaenoyl-CoA + 2 Ferrocytochrome b5 + Oxygen + 2 H+ <=> (6Z,9Z,12Z,15Z,18Z,21Z)-Tetracosahexaenoyl-CoA + 2 Ferricytochrome b5 + 2 H2O (R11110, EC 1.14.19.3). Catalysed by acyl-CoA 6-desaturase (Delta-6 desaturase): 132233086, FADS2.
- (9Z,12Z,15Z,18Z)-Tetracosatetraenoyl-CoA => (6Z,9Z,12Z,15Z,18Z)-Tetracosapentaenoyl-CoA. (9Z,12Z,15Z,18Z)-Tetracosatetraenoyl-CoA + 2 Ferrocytochrome b5 + Oxygen + 2 H+ <=> (6Z,9Z,12Z,15Z,18Z)-Tetracosapentaenoyl-CoA + 2 Ferricytochrome b5 + 2 H2O (R11111, EC 1.14.19.3). Catalysed by acyl-CoA 6-desaturase (Delta-6 desaturase): 132233086, FADS2.
- Icosenoyl-CoA => (8Z,11Z)-Icosadienoyl-CoA. Icosenoyl-CoA + 2 Ferrocytochrome b5 + Oxygen + 2 H+ <=> (8Z,11Z)-Icosadienoyl-CoA + 2 Ferricytochrome b5 + 2 H2O (R12168, EC 1.14.19.3). Catalysed by acyl-CoA 6-desaturase (Delta-6 desaturase): 132233086, FADS2.
- (8Z,11Z)-Icosadienoyl-CoA => (5Z,8Z,11Z)-Icosatrienoyl-CoA. (8Z,11Z)-Icosadienoyl-CoA + 2 Ferrocytochrome b5 + Oxygen + 2 H+ <=> (5Z,8Z,11Z)-Icosatrienoyl-CoA + 2 Ferricytochrome b5 + 2 H2O (R12169, EC 1.14.19.44). Catalysed by acyl-CoA (8-3)-desaturase (Delta-5 desaturase): FADS1 (132241568).
- (11Z,14Z,17Z)-Icosatrienoyl-CoA => (8Z,11Z,14Z,17Z)-Icosatetraenoyl-CoA. (11Z,14Z,17Z)-Icosatrienoyl-CoA + 2 Ferrocytochrome b5 + Oxygen + 2 H+ <=> (8Z,11Z,14Z,17Z)-Icosatetraenoyl-CoA + 2 Ferricytochrome b5 + 2 H2O (R12170, EC 1.14.19.3). Catalysed by acyl-CoA 6-desaturase (Delta-6 desaturase): 132233086, FADS2.
- (8Z,11Z,14Z,17Z)-Icosatetraenoyl-CoA => (5Z,8Z,11Z,14Z,17Z)-Icosapentaenoyl-CoA. (8Z,11Z,14Z,17Z)-Icosatetraenoyl-CoA + 2 Ferrocytochrome b5 + Oxygen + 2 H+ <=> (5Z,8Z,11Z,14Z,17Z)-Icosapentaenoyl-CoA + 2 Ferricytochrome b5 + 2 H2O (R11060, EC 1.14.19.44). Catalysed by acyl-CoA (8-3)-desaturase (Delta-5 desaturase): FADS1.
- (5Z,8Z,11Z,14Z,17Z)-Icosapentaenoyl-CoA => (5Z,8Z,11Z,14Z,17Z)-Icosapentaenoic acid. (5Z,8Z,11Z,14Z,17Z)-Icosapentaenoyl-CoA + H2O <=> CoA + (5Z,8Z,11Z,14Z,17Z)-Icosapentaenoic acid (R08179, EC 3.1.2.2). Catalysed by acyl-coenzyme A thioesterase 1/2/4: 132231646, ACOT4.
- (11Z,14Z)-Icosadienoyl-CoA => 8,11,14-Eicosatrienoyl-CoA. (11Z,14Z)-Icosadienoyl-CoA + 2 Ferrocytochrome b5 + Oxygen + 2 H+ <=> 8,11,14-Eicosatrienoyl-CoA + 2 Ferricytochrome b5 + 2 H2O (R12171, EC 1.14.19.3). Catalysed by acyl-CoA 6-desaturase (Delta-6 desaturase): 132233086, FADS2.
- 8,11,14-Eicosatrienoyl-CoA => Dihomo-gamma-linolenate. 8,11,14-Eicosatrienoyl-CoA + H2O <=> CoA + Dihomo-gamma-linolenate (R08182, EC 3.1.2.2). Catalysed by acyl-coenzyme A thioesterase 1/2/4: 132231646, ACOT4.
- 8,11,14-Eicosatrienoyl-CoA => Arachidonyl-CoA. 8,11,14-Eicosatrienoyl-CoA + 2 Ferrocytochrome b5 + Oxygen + 2 H+ <=> Arachidonyl-CoA + 2 Ferricytochrome b5 + 2 H2O (R11059, EC 1.14.19.44). Catalysed by acyl-CoA (8-3)-desaturase (Delta-5 desaturase): FADS1.
- Arachidonyl-CoA => Arachidonate. Arachidonyl-CoA + H2O <=> CoA + Arachidonate (R08183, EC 3.1.2.2). Catalysed by acyl-coenzyme A thioesterase 1/2/4: 132231646, ACOT4.
- Palmitoyl-CoA => Sapienoyl-CoA. Palmitoyl-CoA + 2 Ferrocytochrome b5 + Oxygen + 2 H+ <=> Sapienoyl-CoA + 2 Ferricytochrome b5 + 2 H2O (R12172, EC 1.14.19.3). Catalysed by acyl-CoA 6-desaturase (Delta-6 desaturase): 132233086, FADS2.
- Palmitoyl-CoA => Palmitoleoyl-CoA. Palmitoyl-CoA + 2 Ferrocytochrome b5 + Oxygen + 2 H+ <=> Palmitoleoyl-CoA + 2 Ferricytochrome b5 + 2 H2O (R12173, EC 1.14.19.1). Catalysed by stearoyl-CoA desaturase (Delta-9 desaturase): SCD, SCD5.

Other genes on the map
- ELOVL2 (132230714): elongation of very long chain fatty acids protein 2 [K10205; EC 2.3.1.199]
- ELOVL5 (132237223): elongation of very long chain fatty acids protein 5 [K10244; EC 2.3.1.199]
- ELOVL1 (132231178): elongation of very long chain fatty acids protein 1 [K10247; EC 2.3.1.199]
- ELOVL3 (132214272): elongation of very long chain fatty acids protein 3 [K10248; EC 2.3.1.199]
- ELOVL4 (132237131): elongation of very long chain fatty acids protein 4 [K10249; EC 2.3.1.199]
- ELOVL7 (132233611): elongation of very long chain fatty acids protein 7 [K10250; EC 2.3.1.199]

Modules complete in this genome
- Fatty acid elongation in endoplasmic reticulum (M00415)
- beta-Oxidation, peroxisome, VLCFA (M00861)
